Fatty acid biosynthesis in Mycobacterium basiliense

Class: Lipid metabolism. Proteins placed by automatic annotation (unreviewed entries).

Member: mycobacterial beta-ketoacyl-[acyl carrier protein] synthase III (EC 2.3.1.301). Genes: fabH (MB901379_00748, A0A447G9N6)
  dodecanoyl-CoA + malonyl-[ACP] + H(+) = 3-oxotetradecanoyl-[ACP] + CO2 + CoA [RHEA:43640]
Other members. Genes: MB901379_02018 (A0A3S4BHK4), MB901379_04487 (A0A3S5D041), MB901379_02302 (A0A447GE53), acpM (MB901379_03009, A0A447GG34)
